Small cell lung cancer - Eumetopias jubatus (Steller sea lion)
KEGG pathway eju05222
Organism: Eumetopias jubatus (Steller sea lion) (Eukaryotes > Animals > Mammals > Carnivora)
Derived from the reference map by orthology, which does not show that the pathway is active here.
Class: Human Diseases > Cancer: specific types

[Interactions and regulation (reference wiring, genes placed by orthology)]
  Retinoate/9-cis-Retinoic acid has lost its interaction with the complex of RXRA/RXRB/RXRG + RARB.
  BCL2 inhibits BAX.
  TP53 has lost its interaction with CDKN1A, GADD45A/GADD45G/GADD45B, BAX, BAK1, DDB2 and POLK.
  CYCS/114224279 [CYC] has lost its interaction with CASP9.
  CASP9 has lost its interaction with CASP3.
  APAF1 has lost its interaction with CASP9.
  E2F1 group (E2F1, E2F2, E2F3, 114203528 [transcription factor E2F2]) dissociates from RB1.
  The complex of MAX + MYC induces expression of the complex of CDK4/CDK6 + CCND1 and CKS1B/CKS2.
  The complex of MAX + MYC inhibits ZBTB17.
  ZBTB17 induces expression of CDKN2B.
  CDKN2B inhibits the complex of CDK4/CDK6 + CCND1.
  The complex of CDK4/CDK6 + CCND1 phosphorylates RB1.
  CKS1B/CKS2 activates SKP2.
  SKP2 inhibits CDKN1B.
  CDKN1B inhibits the complex of CCNE2/CCNE1 + CDK2.
  The complex of CCNE2/CCNE1 + CDK2 phosphorylates RB1.
  LAMC1 group (LAMC1, LAMB1, LAMA1, LAMA2, FN1, COL4A1, COL4A2, COL4A5, COL4A6, COL4A3, COL4A4, LAMA5, LAMA3, LAMA4, LAMB2, LAMB3, LAMB4, LAMC2, LAMC3) activates the complex of ITGB1 + ITGA2B group (ITGA2B, ITGA2, ITGA3, ITGA6, ITGAV, 114203024 [ITGA2]).
  The complex of ITGB1 + ITGA2B group activates PTK2.
  PTK2 activates PIK3CB group (PIK3CB, PIK3CA, PIK3CD, PIK3R3, PIK3R1, PIK3R2).
  PIK3CB group is linked to AKT2 group (AKT2, AKT1, AKT3, 114203265 [AKT]) via Phosphatidylinositol-3,4,5-trisphosphate.
  AKT2 group activates CHUK/IKBKB/IKBKG by phosphorylation.
  CHUK/IKBKB/IKBKG phosphorylates NFKBIA.
  NFKBIA dissociates from NFKB1/RELA.
  NFKB1/RELA induces expression of CCND1, BIRC3/XIAP/BIRC7, BCL2L1, TRAF1 group (TRAF1, TRAF2, TRAF3, TRAF6, TRAF4, TRAF5), PTGS2 and NOS2.
  PTEN/114210281 [PTEN] has lost its interaction with Phosphatidylinositol-3,4,5-trisphosphate.

[Genes]
  PIK3CB (114205617): phosphatidylinositol 4,5-bisphosphate 3-kinase catalytic subunit beta isoform isoform X1 [K00922; EC 2.7.1.153]
  PIK3CA (114206954): phosphatidylinositol 4,5-bisphosphate 3-kinase catalytic subunit alpha isoform [K00922; EC 2.7.1.153]
  PIK3CD (114213130): phosphatidylinositol 4,5-bisphosphate 3-kinase catalytic subunit delta isoform isoform X1 [K00922; EC 2.7.1.153]
  PTEN (114210280): phosphatidylinositol 3,4,5-trisphosphate 3-phosphatase and dual-specificity protein phosphatase PTEN [K01110; EC 3.1.3.16, 3.1.3.48, 3.1.3.67]
  114210281: phosphatidylinositol 3,4,5-trisphosphate 3-phosphatase and dual-specificity protein phosphatase PTEN-like [K01110; EC 3.1.3.16, 3.1.3.48, 3.1.3.67]
  FHIT (114214644): bis(5'-adenosyl)-triphosphatase [K01522; EC 3.6.1.29]
  APAF1 (114222925): apoptotic protease-activating factor 1 [K02084]
  CDK4 (114214999): cyclin-dependent kinase 4 [K02089; EC 2.7.11.22]
  CDK6 (114221423): cyclin-dependent kinase 6 [K02091; EC 2.7.11.22]
  BAX (114199627): apoptosis regulator BAX isoform X1 [K02159]
  BCL2 (114208840): apoptosis regulator Bcl-2 isoform X1 [K02161]
  CASP3 (114206181): caspase-3 isoform X1 [K02187; EC 3.4.22.56]
  CDK2 (114215075): cyclin-dependent kinase 2 isoform X1 [K02206; EC 2.7.11.22]
  CKS1B (114198630): cyclin-dependent kinase regulatory subunit CKS1 [K02219]
  CKS2 (114219814): cyclin-dependent kinase regulatory subunit CKS1 [K02219]
  NFKB1 (114199341): nuclear factor NF-kappa-B p105 subunit isoform X1 [K02580]
  PIK3R3 (114224308): phosphatidylinositol 3-kinase regulatory subunit gamma [K02649]
  PIK3R1 (114224631): phosphatidylinositol 3-kinase regulatory subunit alpha isoform X1 [K02649]
  PIK3R2 (114226659): phosphatidylinositol 3-kinase regulatory subunit beta [K02649]
  TRAF1 (114212777): TNF receptor-associated factor 1 [K03172]
  TRAF2 (114201735): TNF receptor-associated factor 2 isoform X1 [K03173; EC 2.3.2.27]
  TRAF3 (114206264): TNF receptor-associated factor 3 isoform X1 [K03174]
  TRAF6 (114215395): TNF receptor-associated factor 6 [K03175; EC 2.3.2.27]
  POLK (114217663): DNA polymerase kappa [K03511; EC 2.7.7.7]
  SKP2 (114204772): S-phase kinase-associated protein 2 isoform X1 [K03875]
  MYC (114211166): myc proto-oncogene protein isoform X1 [K04377]
  CASP9 (114213333): caspase-9 isoform X1 [K04399; EC 3.4.22.62]
  GADD45A (114208474): growth arrest and DNA damage-inducible protein GADD45 alpha [K04402]
  GADD45G (114219801): growth arrest and DNA damage-inducible protein GADD45 gamma [K04402]
  GADD45B (114226210): growth arrest and DNA damage-inducible protein GADD45 beta [K04402]
  TP53 (114225325): cellular tumor antigen p53 isoform X1 [K04451]
  MAX (114219260): Max protein [K04453]
  114203265: RAC-beta serine/threonine-protein kinase [K04456; EC 2.7.11.1]
  AKT2 (114203268): RAC-beta serine/threonine-protein kinase [K04456; EC 2.7.11.1]
  AKT1 (114206518): RAC-alpha serine/threonine-protein kinase isoform X1 [K04456; EC 2.7.11.1]
  AKT3 (114215523): RAC-gamma serine/threonine-protein kinase isoform X1 [K04456; EC 2.7.11.1]
  CHUK (114205217): inhibitor of nuclear factor kappa-B kinase subunit alpha isoform X1 [K04467; EC 2.7.11.10]
  CCND1 (114220310): G1/S-specific cyclin-D1 [K04503]
  BCL2L1 (114220677): bcl-2-like protein 1 isoform X1 [K04570]
  CDKN2B (114218207): cyclin-dependent kinase 4 inhibitor B isoform X1 [K04685]
  XIAP (114223713): E3 ubiquitin-protein ligase XIAP [K04725; EC 2.3.2.27]
  NFKBIA (114217931): NF-kappa-B inhibitor alpha isoform X1 [K04734]
  RELA (114220346): transcription factor p65 [K04735]
  LAMC1 (114222807): laminin subunit gamma-1 [K05635]
  LAMB1 (114201698): laminin subunit beta-1 [K05636]
  LAMA1 (114224715): laminin subunit alpha-1 [K05637]
  LAMA2 (114225654): laminin subunit alpha-2 [K05637]
  FN1 (114215923): fibronectin isoform X1 [K05717]
  ITGB1 (114222402): integrin beta-1 [K05719]
  PTK2 (114211152): focal adhesion kinase 1 isoform X1 [K05725; EC 2.7.10.2]
  COL4A1 (114196618): collagen alpha-1(IV) chain isoform X1 [K06237]
  COL4A2 (114196641): collagen alpha-2(IV) chain [K06237]
  COL4A5 (114198341): collagen alpha-5(IV) chain isoform X1 [K06237]
  COL4A6 (114198363): collagen alpha-6(IV) chain-like [K06237]
  COL4A3 (114210819): collagen alpha-3(IV) chain [K06237]
  COL4A4 (114210852): collagen alpha-4(IV) chain [K06237]
  LAMA5 (114199288): laminin subunit alpha-5 [K06240]
  LAMA3 (114205025): laminin subunit alpha-3 isoform X1 [K06240]
  LAMA4 (114209944): laminin subunit alpha-4 [K06241]
  LAMB2 (114225019): laminin subunit beta-2 isoform X1 [K06243]
  LAMB3 (114225917): laminin subunit beta-3 [K06244]
  LAMB4 (114201704): laminin subunit beta-4 [K06245]
  LAMC2 (114222885): laminin subunit gamma-2 [K06246]
  LAMC3 (114198881): laminin subunit gamma-3 [K06247]
  ITGA2B (114200595): integrin alpha-IIb isoform X1 [K06476]
  ITGA2 (114203023): integrin alpha-2-like [K06481]
  114203024: integrin alpha-2-like [K06481]
  ITGA3 (114201138): integrin alpha-3 [K06482]
  ITGA6 (114225908): integrin alpha-6 isoform X1 [K06485]
  ITGAV (114223458): integrin alpha-V isoform X1 [K06487]
  RB1 (114210238): retinoblastoma-associated protein [K06618]
  E2F3 (114212498): transcription factor E2F3 isoform X1 [K06620]
  CDKN1B (114221704): cyclin-dependent kinase inhibitor 1B [K06624]
  CDKN1A (114222230): cyclin-dependent kinase inhibitor 1 [K06625]
  CCNE2 (114214197): G1/S-specific cyclin-E2 [K06626]
  CCNE1 (114224455): G1/S-specific cyclin-E1 [K06626]
  IKBKB (114224851): inhibitor of nuclear factor kappa-B kinase subunit beta isoform X1 [K07209; EC 2.7.11.10]
  IKBKG (114203804): NF-kappa-B essential modulator [K07210]
  RXRA (114201006): retinoic acid receptor RXR-alpha isoform X1 [K08524]
  RXRB (114222159): retinoid X receptor beta [K08525]
  RXRG (114210418): retinoid X receptor gamma [K08526]
  RARB (114205556): retinoic acid receptor beta [K08528]
  CYCS (114221249): cytochrome c [K08738]
  114224279: cytochrome c [K08738]
  E2F2 (114203527): transcription factor E2F2-like [K09389]
  114203528: transcription factor E2F2-like isoform X1 [K09389]
  TRAF4 (114214005): TNF receptor-associated factor 4 [K09848]
  TRAF5 (114225907): TNF receptor-associated factor 5 [K09849]
  DDB2 (114215282): DNA damage-binding protein 2 [K10140]
  ZBTB17 (114213259): zinc finger and BTB domain-containing protein 17 [K10500]
  PTGS2 (114222880): prostaglandin G/H synthase 2 [K11987; EC 1.14.99.1]
  NOS2 (114214012): nitric oxide synthase, inducible isoform X1 [K13241; EC 1.14.13.39]
  BAK1 (114222181): bcl-2 homologous antagonist/killer [K14021]
  BIRC3 (114211382): baculoviral IAP repeat-containing protein 2 isoform X1 [K16060]
  BIRC7 (114199278): baculoviral IAP repeat-containing protein 7 [K16061]
  E2F1 (114220748): transcription factor E2F1 [K17454]
